EMBL GEMs Nitrosospira briensis Nsp8: Murein Biosynthesis
Organism: Nitrosospira briensis Nsp8
11 reactions and 7 genes.
The model file names no subsystems; reactions are grouped by the subsystem or pathway that their identifiers have in BiGG, VMH, KEGG or MetaCyc, so a group may be only a fragment of its pathway.

reaction | equation | compartment | EC | gene rule | PMID
Murein D,D-carboxypeptidase (murein5p3p) (periplasm) | H2O + Two linked disacharide pentapeptide and tripeptide murein units (uncrosslinked, middle of chain) -> D-Alanine + Two linked disacharide tetrapeptide and tripeptide murein units (uncrosslinked, middle of chain) | periplasm | 3.4.16.4 | WP_074797598.1 or WP_083396806.1 | -
Murein polymerizing transglycosylase | 2 Undecaprenyl-diphospho-N-acetylmuramoyl-(N-acetylglucosamine)-L-ala-D-glu-meso-2,6-diaminopimeloyl-D-ala-D-ala [cytosol] -> 2 H+ [cytosol] + 2 Undecaprenyl diphosphate [cytosol] + Two linked disacharide pentapeptide murein units (uncrosslinked, middle of chain) [periplasm] | several | - | WP_074796516.1 or WP_074797338.1 or (WP_074793715.1 and WP_074797338.1) | -
Murein crosslinking transpeptidase 1A:(A2pm->D-ala) (periplasm) | Two linked disacharide pentapeptide murein units (uncrosslinked, middle of chain) -> D-Alanine + Two disacharide linked murein units, pentapeptide crosslinked tetrapeptide (A2pm->D-ala) (middle of chain) | periplasm | - | WP_074796267.1 or WP_074796904.1 or WP_074797338.1 | -
Murein D,D-carboxypeptidase (murein5px4p) (periplasm) | H2O + Two disacharide linked murein units, pentapeptide crosslinked tetrapeptide (A2pm->D-ala) (middle of chain) -> D-Alanine + Two disacharide linked murein units, tetrapeptide corsslinked tetrapeptide (A2pm->D-ala) (middle of chain) | periplasm | 3.4.16.4 | WP_074797598.1 or WP_083396806.1 | -
Murein crosslinking transpeptidase 1B:(A2pm->A2pm) (periplasm) | Two linked disacharide pentapeptide murein units (uncrosslinked, middle of chain) -> D-Alanyl-D-alanine + Two disacharide linked murein units, pentapeptide corsslinked tripeptide (A2pm->A2pm) (middle of chain) | periplasm | - | WP_074796267.1 or WP_074797338.1 | -
Murein L,D-carboxypeptidase (murein5px3p) (periplasm) | H2O + Two disacharide linked murein units, pentapeptide corsslinked tripeptide (A2pm->A2pm) (middle of chain) -> D-Alanyl-D-alanine + Two disacharide linked murein units, tripeptide crosslinked tripeptide (A2pm->A2pm) (middle of chain) | periplasm | 3.4.17.13 | - | -
Murein D,D-carboxypeptidase (murein5p5p) (periplasm) | H2O + Two linked disacharide pentapeptide murein units (uncrosslinked, middle of chain) -> D-Alanine + Two linked disacharide pentapeptide and tetrapeptide murein units (uncrosslinked, middle of chain) | periplasm | 3.4.16.4 | WP_074797598.1 or WP_083396806.1 | -
Murein D,D-carboxypeptidase (murein5p4p) (periplasm) | H2O + Two linked disacharide pentapeptide and tetrapeptide murein units (uncrosslinked, middle of chain) -> D-Alanine + Two linked disacharide tetrapeptide murein units (uncrosslinked, middle of chain) | periplasm | 3.4.16.4 | WP_074797598.1 or WP_083396806.1 | -
Murein polymerizing transglycosylase 2 (three linked units) | Undecaprenyl-diphospho-N-acetylmuramoyl-(N-acetylglucosamine)-L-ala-D-glu-meso-2,6-diaminopimeloyl-D-ala-D-ala [cytosol] + Two linked disacharide pentapeptide murein units (uncrosslinked, middle of chain) [periplasm] -> H+ [cytosol] + Undecaprenyl diphosphate [cytosol] + Three linked disacharide pentapeptide murein units (uncrosslinked, middle of chain) [periplasm] | several | - | WP_074796516.1 or WP_074797338.1 or (WP_074793715.1 and WP_074797338.1) | -
Murein crosslinking transpeptidase 1A:(A2pm->D-ala) (periplasm) | Three linked disacharide pentapeptide murein units (uncrosslinked, middle of chain) -> 2 D-Alanine + Three disacharide linked murein units (pentapeptide crosslinked tetrapeptide (A2pm->D-ala) tetrapeptide corsslinked tetrapeptide (A2pm->D-ala)) (middle of chain) | periplasm | - | WP_074796267.1 or WP_074796904.1 or WP_074797338.1 | -
Murein D,D-carboxypeptidase (murein5px4px4p) (periplasm) | H2O + Three disacharide linked murein units (pentapeptide crosslinked tetrapeptide (A2pm->D-ala) tetrapeptide corsslinked tetrapeptide (A2pm->D-ala)) (middle of chain) -> D-Alanine + Three disacharide linked murein units (tetrapeptide crosslinked tetrapeptide (A2pm->D-ala) & tetrapeptide corsslinked tetrapeptide (A2pm->D-ala)) (middle of chain) | periplasm | 3.4.16.4 | WP_074797598.1 or WP_083396806.1 | -

Genes: WP_074796267.1, WP_074796904.1, WP_074797338.1, WP_074797598.1, WP_083396806.1, WP_074796516.1, WP_074793715.1